Fanconi anemia pathway - Neomonachus schauinslandi (Hawaiian monk seal)
KEGG pathway nsu03460
Organism: Neomonachus schauinslandi (Hawaiian monk seal) (Eukaryotes > Animals > Mammals > Carnivora)
The steps and any description are KEGG's general ones. This genome's genes are matched to them by orthology.
Class: Genetic Information Processing > Replication and repair

The Fanconi anemia pathway is required for the efficient repair of damaged DNA, especially interstrand cross-links (ICLs). DNA ICL is directly recognized by FANCM and associated proteins, that recruit the FA core complex. The FA core complex monoubiquitinates FANCD2 and FANCI. The monoubiquitinated FANCD2/FANCI becomes an active form and interacts with a series of DNA repair proteins and facilitates downstream repair pathways. Fanconi anemia is caused by mutations in one of at least 13 FA genes and is characterized by congenital growth abnormalities, bone marrow failure and cancer predisposition.

Interactions and regulation (reference wiring, genes placed by orthology)
* The complex of ATRIP + ATR phosphorylates FANCA, FANCG and FANCI.
* The complex of USP1 + WDR48 inhibits FANCL.
* FAAP24 binds TELO2.
* TELO2 activates ATR.
* ATR phosphorylates BRCA1.
* The complex of FANCG + FANCL + FAAP100 + FANCA + FANCB + CENPS/CENPX + FANCC + FAAP24 + HES1 + FANCE + FANCF ubiquitinates FANCI and FANCD2.
* FANCD2 activates BRCA2 and FAN1.
* BRCA2 activates RAD51.
* FAN1 activates the complex of MLH1 + PMS2.
* The complex of BLM + RMI1 + RMI2 + TOP3B/TOP3A binds RPA1/RPA2/RPA4.
* BRIP1 binds the complex of PALB2 + BRCA2.
* BRIP1 activates the complex of MLH1 + PMS2.
* The complex of PALB2 + BRCA2 activates RAD51C.

Genes
* REV3L (110583690): DNA polymerase zeta [K02350; EC 2.7.7.7]
* TOP3B (110578373): DNA topoisomerase III [K03165; EC 5.6.2.1]
* TOP3A (110584540): DNA topoisomerase III [K03165; EC 5.6.2.1]
* POLH (110582069): DNA polymerase eta [K03509; EC 2.7.7.7]
* POLI (110577116): DNA polymerase iota [K03510; EC 2.7.7.7]
* POLK (110587463): DNA polymerase kappa isoform X1 [K03511; EC 2.7.7.7]
* REV1 (110590387): DNA repair protein REV1 [K03515; EC 2.7.7.-]
* RAD51 (110585387): DNA repair protein RAD51 [K04482]
* HES1 (110582442): transcription factor HES-1 [K06054]
* ATR (110570691): serine/threonine-protein kinase ATR isoform X1 [K06640; EC 2.7.11.1]
* RPA1 (110593192): replication factor A1 [K07466]
* MLH1 (110594335): DNA mismatch repair protein MLH1 [K08734]
* BRCA2 (110570289): breast cancer type 2 susceptibility protein [K08775]
* MUS81 (110575994): crossover junction endonuclease MUS81 [K08991; EC 3.1.22.-]
* SLX4 (110587904): structure-specific endonuclease subunit SLX4 (BTB/POZ domain-containing protein 12) [K10484]
* BRCA1 (110573207): breast cancer type 1 susceptibility protein isoform X1 [K10605; EC 2.3.2.27]
* FANCL (110590491): E3 ubiquitin-protein ligase FANCL [K10606; EC 2.3.2.27]
* RPA2 (110574810): replication factor A2 [K10739]
* RPA4 (110583251): replication factor A4 [K10741]
* ERCC4 (110587899): DNA excision repair protein ERCC-4 [K10848; EC 3.1.-.-]
* ERCC1 (110572685): DNA excision repair protein ERCC-1 [K10849]
* PMS2 (110571922): DNA mismatch repair protein PMS2 [K10858]
* RAD51C (110593148): RAD51-like protein 2 [K10870]
* EME2 (110587887): crossover junction endonuclease EME2 [K10883]
* FANCA (110594178): fanconi anemia group A protein [K10888]
* FANCB (110573823): fanconi anemia group B protein [K10889]
* FANCC (110569982): fanconi anemia group C protein [K10890]
* FANCD2 (110584753): fanconi anemia group D2 protein [K10891]
* FANCE (110575610): fanconi anemia group E protein [K10892]
* FANCF (110576649): fanconi anemia group F protein [K10893]
* FANCG (110581487): fanconi anemia group G protein [K10894]
* FANCI (110572378): fanconi anemia group I protein [K10895]
* PALB2 (110577522): partner and localizer of BRCA2 [K10897]
* FAAP24 (110590317): fanconi anemia-associated protein [K10898]
* BLM (110572310): bloom syndrome protein [K10901; EC 5.6.2.4]
* ATRIP (110577652): ATR interacting protein [K10905]
* RMI1 (110569952): RecQ-mediated genome instability protein 1 [K10990]
* FAAP100 (110572479): fanconi anemia core complex 100 kDa subunit [K10993]
* TELO2 (110587903): telomere length regulation protein TEL2 homolog isoform X1 [K11137]
* CENPS (110575125): centromere protein S [K11511]
* USP1 (110571788): ubiquitin carboxyl-terminal hydrolase 1 [K11832; EC 3.4.19.12]
* SLX1A (110589845): structure-specific endonuclease subunit SLX1 [K15078; EC 3.6.1.-]
* CENPX (110572419): centromere protein X [K15360]
* WDR48 (110569655): WD repeat-containing protein 48 [K15361]
* BRIP1 (110592922): fanconi anemia group J protein [K15362; EC 5.6.2.3]
* FAN1 (110572360): fanconi-associated nuclease 1 [K15363; EC 3.1.21.-, 3.1.4.1]
* RMI2 (110588007): RecQ-mediated genome instability protein 2 [K15365]
* POLN (110569756): DNA polymerase nu [K16618; EC 2.7.7.7]
